Organism: Streptomyces pratensis ATCC 33331. Proteins placed by automatic annotation (unreviewed entries).

Member: pyridoxal 5'-phosphate synthase (glutamine hydrolyzing) (EC 4.3.3.6). Genes: pdxS (Sfla_5341, A0A8D3WMT7)
  aldehydo-D-ribose 5-phosphate + D-glyceraldehyde 3-phosphate + L-glutamine = pyridoxal 5'-phosphate + L-glutamate + phosphate + 3 H2O + H(+) [RHEA:31507]
Member: pyridoxal 5'-phosphate synthase (glutamine hydrolyzing) (EC 4.3.3.6); glutaminase (EC 3.5.1.2). Genes: pdxT (Sfla_5342, A0A8D3WL09)
  aldehydo-D-ribose 5-phosphate + D-glyceraldehyde 3-phosphate + L-glutamine = pyridoxal 5'-phosphate + L-glutamate + phosphate + 3 H2O + H(+) [RHEA:31507]
  L-glutamine + H2O = L-glutamate + NH4(+) [RHEA:15889]

Pathway: pyridoxal 5'-phosphate biosynthesis (cofactor biosynthesis) in Streptomyces pratensis ATCC 33331.
